progressive non-fluent aphasia
Mus musculus, Rat Genome Database disease ontology annotations

A primary progressive aphasia that is characterized by agrammatism, laborious speech, alexia, and agraphia, frequently accompanied by apraxia of speech.

Identifier: DOID:0081390
Synonyms: Agramatic variant of primary progressive aphasia; nonfluent agrammatic PPA; Non fluent Primary Progressive Aphasia; PPA Syndrome; PPA Syndromes; Primary Progressive Nonfluent Aphasia
Parent terms: is a primary progressive aphasia; is a Frontotemporal Lobar Degeneration
Evidence codes: ISO sequence orthology

Genes annotated directly (1):
- Tbk1 (TANK-binding kinase 1): ISO from ClinVar
